Pathway: Butanoate metabolism - Salicibibacter kimchii
KEGG pathway rue00650
Organism: Salicibibacter kimchii (Prokaryotes > Bacteria > Bacilli > Salicibibacter)
Genes are placed on KEGG's reference pathway by orthology. The organism may not use every step.
Class: Metabolism > Carbohydrate metabolism

GABA (gamma-Aminobutyrate) shunt (module M00027, partly present):
(1) L-Glutamate => 4-Aminobutanoate. Reaction R00261. No gene is listed for this step.
(2) 4-Aminobutanoate <=> Succinate semialdehyde. 4-Aminobutanoate + 2-Oxoglutarate <=> Succinate semialdehyde + L-Glutamate (R01648, EC 2.6.1.19). Catalysed by 4-aminobutyrate aminotransferase / (S)-3-amino-2-methylpropionate transaminase / 5-aminovalerate transaminase: DT065_00140.
(3) Succinate semialdehyde => Succinate. Succinate semialdehyde + NAD+ + H2O <=> Succinate + NADH + H+ (R00713, EC 1.2.1.16). Catalysed by succinate-semialdehyde dehydrogenase / glutarate-semialdehyde dehydrogenase: DT065_00145, DT065_10855, DT065_14255, DT065_03645. Alternatively: Succinate semialdehyde + NADP+ + H2O <=> Succinate + NADPH + H+ (R00714, EC 1.2.1.16, 1.2.1.79). Catalysed by succinate-semialdehyde dehydrogenase / glutarate-semialdehyde dehydrogenase: DT065_00145, DT065_10855, DT065_14255, DT065_03645.

Further reactions:
  Acetyl-CoA <=> Acetoacetyl-CoA. 2 Acetyl-CoA <=> CoA + Acetoacetyl-CoA (R00238, EC 2.3.1.9). Catalysed by acetyl-CoA C-acetyltransferase: DT065_04570, DT065_04730, DT065_10505, DT065_03355, DT065_03605, DT065_04005.
  (S)-3-Hydroxy-3-methylglutaryl-CoA => Acetoacetate + Acetyl-CoA. (S)-3-Hydroxy-3-methylglutaryl-CoA <=> Acetyl-CoA + Acetoacetate (R01360, EC 4.1.3.4). Catalysed by hydroxymethylglutaryl-CoA lyase: DT065_10120.
  Acetoacetate => Acetoacetyl-CoA. ATP + Acetoacetate + CoA <=> AMP + Diphosphate + Acetoacetyl-CoA (R01357, EC 6.2.1.16). Catalysed by acetoacetyl-CoA synthetase: DT065_03840.
  Succinate <=> Fumarate. Quinone + Succinate <=> Hydroquinone + Fumarate (R02164, EC 1.3.5.1). Catalysed by succinate dehydrogenase flavoprotein subunit: DT065_07175; succinate dehydrogenase iron-sulfur subunit: DT065_07170; succinate dehydrogenase cytochrome b subunit: DT065_07180.
  (R)-Malate <=> Pyruvate. (R)-Malate + NAD+ <=> Pyruvate + CO2 + NADH + H+ (R00215, EC 1.1.1.83). Catalysed by tartrate dehydrogenase/decarboxylase / D-malate dehydrogenase: DT065_17200.
  Pyruvate => (S)-2-Acetolactate. (S)-2-Acetolactate + CO2 <=> 2 Pyruvate (R00226, EC 2.2.1.6). Catalysed by acetolactate synthase I/II/III large subunit: DT065_06120, DT065_08915, DT065_13700, DT065_07095; acetolactate synthase I/III small subunit: DT065_07090.
  (R)-Acetoin <=> (R,R)-Butane-2,3-diol. (R,R)-Butane-2,3-diol + NAD+ <=> (R)-Acetoin + NADH + H+ (R02946, EC 1.1.1.4). Catalysed by (R,R)-butanediol dehydrogenase / meso-butanediol dehydrogenase / diacetyl reductase: DT065_03990.
  Diacetyl => (R)-Acetoin. (R)-Acetoin + NAD+ <=> Diacetyl + NADH + H+ (R02855, EC 1.1.1.303). Catalysed by (R,R)-butanediol dehydrogenase / meso-butanediol dehydrogenase / diacetyl reductase: DT065_03990.
  Butanal => Butanoyl-CoA. Butanal + CoA + NAD+ <=> Butanoyl-CoA + NADH + H+ (R01172, EC 1.2.1.10, 1.2.1.87). Catalysed by acetaldehyde dehydrogenase: DT065_12680, DT065_15110; acetaldehyde/propanal dehydrogenase: DT065_13785, DT065_15200.
  Butanoyl-CoA => Crotonoyl-CoA. Butanoyl-CoA + FAD <=> FADH2 + Crotonoyl-CoA (R01175, EC 1.3.8.1). Catalysed by butyryl-CoA dehydrogenase: DT065_10500, DT065_12640.
  Crotonoyl-CoA <=> (S)-3-Hydroxybutanoyl-CoA. (S)-3-Hydroxybutanoyl-CoA <=> Crotonoyl-CoA + H2O (R03026, EC 4.2.1.150). Catalysed by short-chain-enoyl-CoA hydratase: DT065_03360, DT065_03585, DT065_13210, DT065_04460.
  (S)-3-Hydroxybutanoyl-CoA <=> Acetoacetyl-CoA. (S)-3-Hydroxybutanoyl-CoA + NAD+ <=> Acetoacetyl-CoA + NADH + H+ (R01975, EC 1.1.1.35). Catalysed by 3-hydroxyacyl-CoA dehydrogenase: DT065_09335.
  (S)-3-Hydroxybutanoyl-CoA <=> Acetoacetyl-CoA. (S)-3-Hydroxybutanoyl-CoA + NADP+ <=> Acetoacetyl-CoA + NADPH + H+ (R01976, EC 1.1.1.157). Catalysed by 3-hydroxybutyryl-CoA dehydrogenase: DT065_03350, DT065_03365, DT065_03580.
  Succinyl-CoA <=> Succinate. Succinyl-CoA + Acetate <=> Acetyl-CoA + Succinate (R10343, EC 2.8.3.18). Catalysed by succinyl-CoA:acetate CoA-transferase: DT065_09435.
  meso-2,3-Butanediol <=> (S)-Acetoin. meso-2,3-Butanediol + NAD+ <=> (S)-Acetoin + NADH + H+ (R10504, EC 1.1.1.-). Catalysed by (R,R)-butanediol dehydrogenase / meso-butanediol dehydrogenase / diacetyl reductase: DT065_03990.

Compounds on the reference map, across all species:
Pyruvate; Acetyl-CoA; L-Glutamate; 2-Oxoglutarate; Succinate; Succinyl-CoA; Fumarate; Methanol; Butanoyl-CoA; Acetoacetate; Acetone; Succinate semialdehyde; Butanoic acid; Acetoacetyl-CoA; 4-Aminobutanoate; (S)-3-Hydroxy-3-methylglutaryl-CoA; (R)-Malate; Diacetyl; (R)-Acetoin; Crotonoyl-CoA; 4-Hydroxybutanoic acid; (R)-3-Hydroxybutanoate; (S)-3-Hydroxybutanoyl-CoA; Maleic acid; Butanal; (S)-Acetoin; Propan-2-ol; Vinylacetyl-CoA; Glutaconyl-1-CoA; Butanoylphosphate; 2-Hydroxyglutarate; (R,R)-Butane-2,3-diol; (S,S)-Butane-2,3-diol; 2-Hydroxyglutaryl-CoA; (R)-3-Hydroxybutanoyl-CoA; (R)-3-((R)-3-Hydroxybutanoyloxy)butanoate; (S)-2-Acetolactate; 1-Butanol; Poly-beta-hydroxybutyrate; 3-Butynoate; 3-Butyn-1-al; 3-Butyn-1-ol; 4-Hydroxybutyryl-CoA; Methyl acetate; meso-2,3-Butanediol; Propane; Butane

Related pathways:
  Glycolysis / Gluconeogenesis; Citrate cycle (TCA cycle); Alanine, aspartate and glutamate metabolism; Arginine and proline metabolism; Pyruvate metabolism; Vitamin B6 metabolism
